Cytoskeleton organisation > endoplasmic reticulum-cytoskeleton-plasma membrane interface > actin-binding protein (NET3)
Brassica rapa, MapMan bin assignment (PLAZA 5.0)

Identifier: 20.7.2
Parent bin: Cytoskeleton organisation > endoplasmic reticulum-cytoskeleton-plasma membrane interface

Genes assigned to this bin (2):
- BraA09t42166Z
- BraA10t42473Z
